5-methoxycarbonylmethyl-2-thiouridine-tRNA biosynthesis in Fusarium phyllophilum

Class: tRNA modification. Proteins placed by automatic annotation (unreviewed entries).

Member: molybdopterin-synthase adenylyltransferase (EC 2.7.7.80); molybdopterin synthase sulfurtransferase (EC 2.8.1.11). Genes: uba4 (FPHYL_8387, A0A8H5JIQ8)
  [molybdopterin-synthase sulfur-carrier protein]-C-terminal Gly-Gly + ATP + H(+) = [molybdopterin-synthase sulfur-carrier protein]-C-terminal Gly-Gly-AMP + diphosphate [RHEA:43616]
  [molybdopterin-synthase sulfur-carrier protein]-C-terminal Gly-Gly-AMP + S-sulfanyl-L-cysteinyl-[cysteine desulfurase] + AH2 = [molybdopterin-synthase sulfur-carrier protein]-C-terminal-Gly-aminoethanethioate + L-cysteinyl-[cysteine desulfurase] + A + AMP + 2 H(+) [RHEA:48612]
Member: tRNA carboxymethyluridine synthase (EC 2.3.1.311). Genes: FPHYL_8236 (A0A8H5JHN8)
  uridine(34) in tRNA + acetyl-CoA + S-adenosyl-L-methionine + H2O = 5-(carboxymethyl)uridine(34) in tRNA + 5'-deoxyadenosine + L-methionine + CoA + 2 H(+) [RHEA:61020]
Other members. Genes: FPHYL_13024 (A0A8H5IFV3), FPHYL_13019 (A0A8H5IGF2), NCS6 (FPHYL_12780, A0A8H5IHA5), URM1 (FPHYL_13023, A0A8H5IKG7), FPHYL_11505 (A0A8H5ISY5), FPHYL_10511 (A0A8H5MZ24), FPHYL_10546 (A0A8H5MZ41), NCS2 (FPHYL_10399, A0A8H5N000)
